Lipoprotein biosynthesis (N-acyl transfer) in Agrobacterium tumefaciens

Class: Protein modification. Proteins placed by automatic annotation (unreviewed entries).

Member: apolipoprotein N-acyltransferase (EC 2.3.1.269). Genes: lnt (RU07_03625, A0A0D0L1C0)
  N-terminal S-1,2-diacyl-sn-glyceryl-L-cysteinyl-[lipoprotein] + a glycerophospholipid = N-acyl-S-1,2-diacyl-sn-glyceryl-L-cysteinyl-[lipoprotein] + a 2-acyl-sn-glycero-3-phospholipid + H(+) [RHEA:48228]
